# RNA biosynthesis > RNA polymerase II-dependent transcription > transcription elongation > ELONGATOR transcription elongation complex > component ELP1

Organism: Brassica oleracea
Source: MapMan bin assignment (PLAZA 5.0)

Genes assigned to this bin (1):
- BolC9t59188H

Identifier: 15.3.5.2.1
Parent bin: RNA biosynthesis > RNA polymerase II-dependent transcription > transcription elongation > ELONGATOR transcription elongation complex
